Organism: Pyricularia grisea. Proteins placed by automatic annotation (unreviewed entries).

Member: ribonucleoside-diphosphate reductase (EC 1.17.4.1). Genes: PgNI_06089 (A0A6P8B4W2)
  a 2'-deoxyribonucleoside 5'-diphosphate + [thioredoxin]-disulfide + H2O = a ribonucleoside 5'-diphosphate + [thioredoxin]-dithiol [RHEA:23252]

Pathway: DNA replication (genetic information processing) in Pyricularia grisea.
